MapMan bin: Chromatin organisation > nucleosome remodeling > other chromatin remodeling activities > SSO1653-like group > chromatin remodeling factor (SHPRH)
Species: Aquilegia oxysepala
Database: MapMan bin assignment (PLAZA 5.0)
Identifier: 12.4.8.2.1
Parent bin: Chromatin organisation > nucleosome remodeling > other chromatin remodeling activities > SSO1653-like group

Genes assigned to this bin (2):
- Aqoxy2G00348
- Aqoxy4G03277
